4-hydroxybenzoate biosynthesis I (eukaryotes)

Organism: Zea mays CML69
Source: MaizeGDB_E2P2_CML69 E2P2 pathway table (computationally predicted pathway/genome database)

Reaction steps:
1. L-tyrosine + 2-oxoglutarate <=> 3-(4-hydroxyphenyl)pyruvate + L-glutamate (EC 2.6.1.1, 2.6.1.57, 2.6.1.5, 2.6.1.27; TYROSINE-AMINOTRANSFERASE-RXN)
   enzyme: aspartate transaminase, encoded by Zm00020ab122990, Zm00020ab123590, Zm00020ab138800, Zm00020ab286020, Zm00020ab287600, Zm00020ab341500, Zm00020ab341810
2. 3-(4-hydroxyphenyl)pyruvate + NADH + H+ => (R+)-3-(4-hydroxyphenyl)lactate + NAD+ (EC 1.1.1.110; HYDROXYPHENYLPYRUVATE-REDUCTASE-RXN)
   no enzyme is linked to this step in the database
3. (E)-4-coumaroyl-CoA + (R+)-3-(4-hydroxyphenyl)lactate <=> 4-coumarate + (R)-3-(4-hydroxyphenyl)lactoyl-CoA (EC 2.8.3.17; RXN-19897)
   no enzyme is linked to this step in the database
4. 4-coumarate + H2O => 4-hydroxybenzaldehyde + acetate (EC 3.7.1; RXN-8871)
   no enzyme is linked to this step in the database
5. 4-hydroxybenzaldehyde + NAD+ + H2O => 4-hydroxybenzoate + NADH + 2 H+ (EC 1.2.1.64; HYDROXYBENZALDEHYDE-OXIDATION-NAD-RXN)
   no enzyme is linked to this step in the database

Genes (7): Zm00020ab122990, Zm00020ab123590, Zm00020ab138800, Zm00020ab286020, Zm00020ab287600, Zm00020ab341500, Zm00020ab341810

Identifier: PWY-5754
Synonyms: p-hydroxybenzoate biosynthesis I (eukaryotes)
Pathway class: 4-Hydroxybenzoate Biosynthesis
Linked pathways: 4-hydroxybenzoate -> ubiquinol-6 biosynthesis from 4-hydroxybenzoate (eukaryotic); chorismate -> chorismate biosynthesis I
Evidence in the reference record: computational
